Organism: Mus musculus (translated from human by orthology)
Evidence: text mining, prediction, high-throughput screens or automatic expansion of pathway diagrams; not curated as such by hand

Text-mined or predicted regulation:
1. Hoxa7 (Homeobox protein Hox-A7) induces transcription of [this gene product] [GEREDB; PMID 16648484]
2. Transcription factors without a cited paper, each regulates transcription of [this gene product]: Arid2, Atf1, Cebpg, E2f6, E2f7, Etv1, Foxa2, Foxk2, Klf6, Mafb, Mafg, [this gene product], Mnt, Nanog, Nfe2l1, Onecut1, Pdx1, Runx1, Sox2, Sox9 [ReMap, DoRothEA confidence D]; Cebpa, Prdm14 [PAZAR, ReMap, DoRothEA confidence B]; Cebpb, Tcf12 [ENCODE-proximal]; Ctcf, Egr1, Fos, Foxa1, Gata2, Gata3, Hnf4a, Mitf, Stat1, Tal1, Tfap2c, Tp53 [PAZAR, DoRothEA confidence D]; Elf3 [JASPAR, ReMap, DoRothEA confidence C]; Esr1 [HOCOMOCO, PAZAR, DoRothEA confidence C]; Srf [HOCOMOCO, ReMap, DoRothEA confidence C]

Target: Meis1
Identifier: Q60954
Protein name: Homeobox protein Meis1